A KEGG organism pathway
Organism: Bos taurus (cow) (Eukaryotes > Animals > Mammals > Artiodactyla)
Projected from a reference pathway through KEGG orthologs, so not all of it need apply to this organism.

Reactions:
- Morphine (BAN) => Morphine-3-glucuronide. Morphine + UDP-glucuronate <=> Morphine-3-glucuronide + UDP (R08262, EC 2.4.1.17). Catalysed by glucuronosyltransferase: UGT2B10 (533587), 615303, UGT1A6 (286792), UGT2A1 (511743), 540615, UGT1A1 (751790), MGC152010 (515638), 100296421, 530553, 100138004, 100138908, 100140261, 540544, 526979, 781988, 782370.
- Morphine (BAN) => Morphine-6-glucuronide. Morphine + UDP-glucuronate <=> Morphine-6-glucuronide + UDP (R08263, EC 2.4.1.17). Catalysed by glucuronosyltransferase: UGT2B10, 615303, UGT1A6, UGT2A1, 540615, UGT1A1, MGC152010, 100296421, 530553, 100138004, 100138908, 100140261, 540544, 526979, 781988, 782370.
- Codeine (USP) => Codeine-6-glucuronide. UDP-glucuronate + Codeine <=> UDP + Codeine-6-glucuronide (R08261, EC 2.4.1.17). Catalysed by glucuronosyltransferase: UGT2B10, 615303, UGT1A6, UGT2A1, 540615, UGT1A1, MGC152010, 100296421, 530553, 100138004, 100138908, 100140261, 540544, 526979, 781988, 782370.
- Tamoxifen (INN) => Tamoxifen N-oxide. Tamoxifen + Oxygen + NADPH + H+ <=> Tamoxifen N-oxide + NADP+ + H2O (R08266, EC 1.14.13.8). Catalysed by dimethylaniline monooxygenase (N-oxide forming) / hypotaurine monooxygenase: FMO3 (281167), FMO1 (508781), FMO4 (539356), FMO2 (504401), FMO5 (788719), 517828, 100140223.
- Aldophosphamide => 4-Glutathionyl cyclophosphamide. Aldophosphamide + Glutathione <=> 4-Glutathionyl cyclophosphamide + H2O (R08280, EC 2.5.1.18). Catalysed by glutathione S-transferase: GSTA2 (281805), GSTM1 (327709), MGST1 (493719), GSTA4 (533917), MGST3 (507346), GSTT1 (517724), 615514, MGST2 (615552), GSTM3 (615507), GSTA1 (777644), GSTA3 (768055), GSTO1 (505642), 785216, GSTM1 (783879), GSTA5 (521685), GSTO2 (613905), GSTT2 (516190), GSTM2 (615537), 100295687, GSTT4 (506093), 132342556; prostaglandin-H2 D-isomerase / glutathione transferase: HPGDS (100139892); glutathione S-transferase kappa 1: GSTK1 (613498); glutathione S-transferase P: GSTP1 (281806), GSTP1 (525938).
- Aldophosphamide => Alcophosphamide. Aldophosphamide + NADH + H+ <=> Alcophosphamide + NAD+ (R08281, EC 1.1.1.1). Catalysed by S-(hydroxymethyl)glutathione dehydrogenase / alcohol dehydrogenase: ADH5 (505515); alcohol dehydrogenase 1/7: ADH7 (534808), ADH1C (509744); alcohol dehydrogenase 6: ADH6 (510551); alcohol dehydrogenase 4: ADH4 (520508).
- Aldophosphamide => Carboxyphosphamide. Aldophosphamide + NAD+ + H2O <=> Carboxyphosphamide + NADH + H+ (R08282, EC 1.2.1.5). Catalysed by aldehyde dehydrogenase (NAD(P)+): ALDH3A1 (281617), ALDH3B1 (511469), 508879.
- Aldophosphamide => Carboxyphosphamide. Aldophosphamide + NADP+ + H2O <=> Carboxyphosphamide + NADPH + H+ (R08283, EC 1.2.1.5). Catalysed by aldehyde dehydrogenase (NAD(P)+): ALDH3A1, ALDH3B1, 508879.
- Lidocaine (JP19/USP/INN) => Monoethylglycinexylidide. Lidocaine <=> Monoethylglycinexylidide (R08293, EC 1.14.14.1). Catalysed by cytochrome P450 family 1 subfamily A2: CYP1A2 (503552).
- Lidocaine (JP19/USP/INN) => 3-Hydroxylidocaine. Lidocaine + NADPH + Oxygen + H+ <=> 3-Hydroxylidocaine + NADP+ + H2O (R08294, EC 1.14.14.1). Catalysed by cytochrome P450 family 1 subfamily A2: CYP1A2.
- Felbamate (USPINN) => p-Hydroxyfelbamate. Felbamate + NADPH + H+ + Oxygen <=> p-Hydroxyfelbamate + NADP+ + H2O (R08303, EC 1.14.14.-). Catalysed by cytochrome P450 family 2 subfamily E1: CYP2E1 (282213).
- Felbamate (USPINN) => 2-Hydroxyfelbamate. Felbamate + NADPH + H+ + Oxygen <=> 2-Hydroxyfelbamate + NADP+ + H2O (R08304, EC 1.14.14.-). Catalysed by cytochrome P450 family 2 subfamily E1: CYP2E1.
- 2-Phenyl-1,3-propanediol monocarbamate => 3-Carbamoyl-2-phenylpropionaldehyde. 2-Phenyl-1,3-propanediol monocarbamate + NAD+ <=> 3-Carbamoyl-2-phenylpropionaldehyde + NADH + H+ (R08306, EC 1.1.1.1). Catalysed by S-(hydroxymethyl)glutathione dehydrogenase / alcohol dehydrogenase: ADH5; alcohol dehydrogenase 1/7: ADH7, ADH1C; alcohol dehydrogenase 6: ADH6; alcohol dehydrogenase 4: ADH4.
- 3-Carbamoyl-2-phenylpropionaldehyde => 3-Carbamoyl-2-phenylpropionic acid. 3-Carbamoyl-2-phenylpropionaldehyde + NAD+ + H2O <=> 3-Carbamoyl-2-phenylpropionic acid + NADH + H+ (R08307, EC 1.2.1.5). Catalysed by aldehyde dehydrogenase (NAD(P)+): ALDH3A1, ALDH3B1, 508879.
- 4-Hydroxy-5-phenyltetrahydro-1,3-oxazin-2-one => 5-Phenyl-1,3-oxazinane-2,4-dione. 4-Hydroxy-5-phenyltetrahydro-1,3-oxazin-2-one + NAD+ <=> 5-Phenyl-1,3-oxazinane-2,4-dione + NADH + H+ (R08310, EC 1.1.1.1). Catalysed by S-(hydroxymethyl)glutathione dehydrogenase / alcohol dehydrogenase: ADH5; alcohol dehydrogenase 1/7: ADH7, ADH1C; alcohol dehydrogenase 6: ADH6; alcohol dehydrogenase 4: ADH4.
- Didemethylcitalopram => Citalopram aldehyde. Didemethylcitalopram + H2O + Oxygen <=> Citalopram aldehyde + Ammonia + Hydrogen peroxide (R08348, EC 1.4.3.4). Catalysed by monoamine oxidase: MAOB (338445), MAOA (281293).
- Citalopram aldehyde => Citalopram propionic acid. Citalopram aldehyde + H2O + Oxygen <=> Citalopram propionic acid + Hydrogen peroxide (R08349, EC 1.2.3.1). Catalysed by aldehyde oxidase: AOX1 (338074), AOX2 (531699), AOX4 (518393).
- Demethylcitalopram => Citalopram aldehyde. Demethylcitalopram + Oxygen + H2O <=> Citalopram aldehyde + Methylamine + Hydrogen peroxide (R08347, EC 1.4.3.4). Catalysed by monoamine oxidase: MAOB, MAOA.
- Citalopram (USP/INN) => Citalopram aldehyde. Citalopram + Oxygen + H2O <=> Citalopram aldehyde + Dimethylamine + Hydrogen peroxide (R08346, EC 1.4.3.4). Catalysed by monoamine oxidase: MAOB, MAOA.

Compounds on the reference map, across all species:
Acrolein; Morphine; Hydroxytamoxifen; Codeine; Chloroacetaldehyde; Carbamazepine; Ifosfamide; Lidocaine; Tamoxifen; Methadone; Valproic acid; Oxcarbazepine; 10-Hydroxycarbazepine; Dihydroxycarbazepine; Carbamazepine-10,11-epoxide; Felbamate; Citalopram; 4-Hydroxycyclophosphamide; 4-Ketocyclophosphamide; Aldophosphamide; Carboxyphosphamide; Phosphoramide mustard; Cyclophosphamide; Levomethadyl acetate; 2,6-Dimethylaniline; 4-Glutathionyl cyclophosphamide; Normorphine; alpha-Hydroxytamoxifen; Tamoxifen N-oxide; N-Desmethyltamoxifen; Endoxifen; N,N-Didesmethyltamoxifen; alpha-Hydroxy-N-desmethyltamoxifen; Dechloroethylcyclophosphamide; Alcophosphamide; Nornitrogen mustard; 4-Hydroxyifosfamide; 4-Ketoifosfamide; 2-Dechloroethylifosfamide; Aldoifosfamide; Carboxyifosfamide; Alcoifosfamide; Isophosphoramide mustard; 3-Hydroxylidocaine; Monoethylglycinexylidide; Glycinexylidide; 4-Hydroxy-2,6-dimethylaniline; 2-Amino-3-methylbenzoate; 3-Hydroxymonoethylglycinexylidide; Norcodeine; Codeine-6-glucuronide; Morphine-6-glucuronide; 2-Hydroxyfelbamate; p-Hydroxyfelbamate; 2-Phenyl-1,3-propanediol monocarbamate; 3-Carbamoyl-2-phenylpropionaldehyde; 3-Carbamoyl-2-phenylpropionic acid; Atropaldehyde; 4-Hydroxy-5-phenyltetrahydro-1,3-oxazin-2-one; 5-Phenyl-1,3-oxazinane-2,4-dione; 2-Hydroxycarbamazepine; 3-Hydroxycarbamazepine; 2,3-Dihydroxycarbamazepine; 2-Hydroxyiminostilbene; 2H-Dibenz[b,f]azepin-2-one; Carbamazepine-o-quinone; Citalopram N-oxide; Demethylcitalopram; Didemethylcitalopram; Citalopram propionic acid; Citalopram aldehyde; Morphine-3-glucuronide; 2-n-Propyl-4-pentenoic acid; 4-Hydroxyvalproic acid; 5-Hydroxyvalproic acid; 3-Hydroxyvalproic acid; 3-Oxovalproic acid; 2-n-Propyl-2-pentenoic acid; 2-n-Propyl-3-pentenoic acid; 2-n-Propyl-4-oxopentanoic acid; 2-Propyl-2,4-pentadienoic acid; 2-Propylsuccinic acid; 2-Propylglutaric acid; 2-Ethylidene-1,5-dimethyl-3,3-diphenylpyrrolidine; 2-Ethyl-5-methyl-3,3-diphenyl-1-pyrroline; L-alpha-Acetyl-N-normethadol; L-alpha-Acetyl-N,N-dinormethadol

Name of this pathway: Drug metabolism - cytochrome P450 - Bos taurus (cow)
KEGG pathway bta00982
Class: Metabolism > Xenobiotics biodegradation and metabolism

References:
- Kato R and Kamatari T (eds). [Drug Metabolism] (In Japanese) Tokyo Kagaku Dojin (2000)
- Gjerde J et al. Identification and quantification of tamoxifen and four metabolites in serum by liquid chromatography-tandem mass spectrometry. J Chromatogr A 1082:6-14 (2005) doi:10.1016/j.chroma.2005.01.004
- Buck MB et al. TGFbeta2 and TbetaRII are valid molecular biomarkers for the antiproliferative effects of tamoxifen and tamoxifen metabolites in breast cancer cells. Breast Cancer Res Treat 107:15-24 (2008) doi:10.1007/s10549-007-9526-7
- Rodriguez-Antona C and Ingelman-Sundberg M. Cytochrome P450 pharmacogenetics and cancer. Oncogene 25:1679-91 (2006) doi:10.1038/sj.onc.1209377
- Zhang J et al. Metabolism and transport of oxazaphosphorines and the clinical implications. Drug Metab Rev 37:611-703 (2005) doi:10.1080/03602530500364023
- Kosel M et al. In vitro metabolism of citalopram by monoamine oxidase B in human blood. Eur Neuropsychopharmacol 11:75-8 (2001) doi:10.1016/S0924-977X(00)00128-0
- Olesen OV and Linnet K. Studies on the stereoselective metabolism of citalopram by human liver microsomes and cDNA-expressed cytochrome P450 enzymes. Pharmacology 59:298-309 (1999) doi:10.1159/000028333
- Rochat B et al. Stereoselective biotransformation of the selective serotonin reuptake inhibitor citalopram and its demethylated metabolites by monoamine oxidases in human liver. Biochem Pharmacol 56:15-23 (1998) PMID:9698084
- David AW et al. Foye's Principles of Medicinal Chemistry (5th ed) Lippincott Williams & Wilkins (2002)
- Oda Y and Kharasch ED. Metabolism of methadone and levo-alpha-acetylmethadol (LAAM) by human intestinal cytochrome P450 3A4 (CYP3A4): potential contribution of intestinal metabolism to presystemic clearance and bioactivation. J Pharmacol Exp Ther 298:1021-32 (2001)
- Wang JS et al. Involvement of CYP1A2 and CYP3A4 in lidocaine N-deethylation and 3-hydroxylation in humans. Drug Metab Dispos 28:959-65 (2000)
- Dieckhaus CM et al. Mechanisms of idiosyncratic drug reactions: the case of felbamate. Chem Biol Interact 142:99-117 (2002) doi:10.1016/S0009-2797(02)00057-1
- Pearce RE et al. Pathways of carbamazepine bioactivation in vitro. III. The role of human cytochrome P450 enzymes in the formation of 2,3-dihydroxycarbamazepine. Drug Metab Dispos 36:1637-49 (2008) doi:10.1124/dmd.107.019562
- Pearce RE et al. Pathways of carbamazepine bioactivation in vitro I. Characterization of human cytochromes P450 responsible for the formation of 2- and 3-hydroxylated metabolites. Drug Metab Dispos 30:1170-9 (2002) doi:10.1124/dmd.30.11.1170
- Kumar S et al. Disposition of valproic acid in maternal, fetal, and newborn sheep. II: metabolism and renal elimination. Drug Metab Dispos 28:857-64 (2000)
- Bernad T and Joachim M. Hydrolysis in Drug and Prodrug Metabolism: Chemistry, Biochemistry, and Enzymology Wiley-VCH (2003)
